Organism: Usitatibacter palustris. Proteins placed by automatic annotation (unreviewed entries).

Sub-pathway: L-threonine from L-aspartate
Step 1 of 5: aspartate kinase (EC 2.7.2.4). Genes: lysC (DSM104440_01095, A0A6M4H3Y0)
  L-aspartate + ATP = 4-phospho-L-aspartate + ADP [RHEA:23776]
Step 2 of 5: aspartate-semialdehyde dehydrogenase (EC 1.2.1.11). Genes: asd (DSM104440_01484, A0A6M4H8G5)
  L-aspartate 4-semialdehyde + phosphate + NADP(+) = 4-phospho-L-aspartate + NADPH + H(+) [RHEA:24284]
Step 4 of 5: homoserine kinase (EC 2.7.1.39). Genes: thrB (DSM104440_00173, A0A6M4H1Q7)
  L-homoserine + ATP = O-phospho-L-homoserine + ADP + H(+) [RHEA:13985]

Not placed at a step:
Other members. Genes: hom (DSM104440_02206, A0A6M4HBP3)

Pathway: L-threonine biosynthesis (amino-acid biosynthesis) in Usitatibacter palustris.
